L-arabinose degradation via L-ribulose in Paenibacillus xylanivorans

Class: Carbohydrate degradation. Proteins placed by automatic annotation (unreviewed entries).

Sub-pathway: D-xylulose 5-phosphate from L-arabinose (bacterial route)
Step 1 of 3: L-arabinose isomerase (EC 5.3.1.4). Genes: araA (AMS66_19980, A0A0M9BMF9)
  beta-L-arabinopyranose = L-ribulose [RHEA:14821]
